Organism: Litchfieldia salsa. Proteins placed by automatic annotation (unreviewed entries).

Sub-pathway: chorismate from D-erythrose 4-phosphate and phosphoenolpyruvate
Step 1 of 7: 3-deoxy-7-phosphoheptulonate synthase (EC 2.5.1.54). Genes: SAMN05216565_10360 (A0A1H0SPY5)
  D-erythrose 4-phosphate + phosphoenolpyruvate + H2O = 7-phospho-2-dehydro-3-deoxy-D-arabino-heptonate + phosphate [RHEA:14717]
Step 2 of 7: 3-dehydroquinate synthase (EC 4.2.3.4). Genes: aroB (SAMN05216565_1119, A0A1H0WFQ4)
  7-phospho-2-dehydro-3-deoxy-D-arabino-heptonate = 3-dehydroquinate + phosphate [RHEA:21968]
Step 3 of 7: 3-dehydroquinate dehydratase (EC 4.2.1.10). Genes: aroD (SAMN05216565_1105, A0A1H0W9D2)
  3-dehydroquinate = 3-dehydroshikimate + H2O [RHEA:21096]
Step 4 of 7: shikimate dehydrogenase (NADP(+)) (EC 1.1.1.25); quinate/shikimate dehydrogenase [NAD(P)(+)] (EC 1.1.1.282); quinate/shikimate dehydrogenase (NAD(+)) (EC 1.1.1.24). Genes: aroE (SAMN05216565_10686, A0A1H0V978)
  shikimate + NADP(+) = 3-dehydroshikimate + NADPH + H(+) [RHEA:17737]
  L-quinate + NAD(+) = 3-dehydroquinate + NADH + H(+) [RHEA:22364]
  shikimate + NAD(+) = 3-dehydroshikimate + NADH + H(+) [RHEA:17741]
Step 5 of 7: shikimate kinase (EC 2.7.1.71). Genes: aroK (SAMN05216565_106204, A0A1H0VDJ9)
  shikimate + ATP = 3-phosphoshikimate + ADP + H(+) [RHEA:13121]
Step 6 of 7: 3-phosphoshikimate 1-carboxyvinyltransferase (EC 2.5.1.19). Genes: aroA (SAMN05216565_103182, A0A1H0SYT3), aroA (SAMN05216565_103606, A0A1H0TLH1)
  3-phosphoshikimate + phosphoenolpyruvate = 5-O-(1-carboxyvinyl)-3-phosphoshikimate + phosphate [RHEA:21256]
Step 7 of 7: chorismate synthase (EC 4.2.3.5). Genes: aroC (SAMN05216565_11110, A0A1H0WEV6)
  5-O-(1-carboxyvinyl)-3-phosphoshikimate = chorismate + phosphate [RHEA:21020]

Pathway: chorismate biosynthesis (metabolic intermediate biosynthesis) in Litchfieldia salsa.
